Thiamine metabolism in unclassified Bacteroidales (metagenomic species pangenome msp_1488)
Subsystem of Gut microbiome atlas model msp_1488, a genome-scale metabolic model of unclassified Bacteroidales (metagenomic species pangenome msp_1488). It holds 9 reactions.
The model file names no subsystems; reactions are grouped by the subsystem or pathway that their identifiers have in BiGG, VMH, KEGG or MetaCyc, so a group may be only a fragment of its pathway.

1. ATP:4-amino-5-hydroxymethyl-2-methylpyrimidine 5-phosphotransferase (rxn02484), EC 2.7.1.49
   ATP + Toxopyrimidine => ADP + 4-Amino-5-phosphomethyl-2-methylpyrimidine  (cytosol)

2. ATP:4-amino-2-methyl-5-phosphomethylpyrimidine phosphotransferase (rxn03108), EC 2.7.4.7
   ATP + 4-Amino-5-phosphomethyl-2-methylpyrimidine <=> ADP + 4-Amino-2-methyl-5-diphosphomethylpyrimidine  (cytosol)

3. 2-Methyl-4-amino-5-hydroxymethylpyrimidine-diphosphate:4-methyl-5- (rxn02305), EC 2.5.1.3
   H+ + 4-Methyl-5--2-phosphoethyl-thiazole + 4-Amino-2-methyl-5-diphosphomethylpyrimidine <=> PPi + Thiamine phosphate  (cytosol)

4. thiamin phosphatase, extracellular (rxn01539), EC 3.1.3.-, 3.1.3.2
   H2O + Thiamine phosphate => Phosphate + H+ + Thiamin  (cytosol)

5. ATP:thiamin pyrophosphotransferase (rxn00440), EC 2.7.6.2
   ATP + Thiamin => AMP + TPP  (cytosol)

6. Thiamin diphosphate phosphohydrolase (rxn00436), EC 3.6.1.15
   H2O + TPP => Phosphate + H+ + Thiamine phosphate  (cytosol)

7. ATP:thiamin pyrophosphotransferase (rxn00437), EC 2.7.4.15, 2.7.6.2
   ATP + TPP <=> ADP + Thiamin triphosphate  (cytosol)

8. ATP:4-methyl-5-(2-hydroxyethyl)-thiazole 2-phosphotransferase (rxn03075), EC 2.7.1.50
   ATP + 4-Methyl-5--2-hydroxyethyl-thiazole => ADP + 4-Methyl-5--2-phosphoethyl-thiazole  (cytosol)

9. 1-Deoxy-D-xylulose-5-phosphate pyruvate-lyase (carboxylating) (rxn03909), EC 2.2.1.7
   Pyruvate + H+ + Glyceraldehyde3-phosphate => CO2 + 1-deoxy-D-xylulose5-phosphate  (cytosol)